A KEGG organism pathway
Organism: Halalkaliarchaeum desulfuricum (Prokaryotes > Archaea > Methanobacteriota > Halalkaliarchaeum)
Projected from a reference pathway through KEGG orthologs, so not all of it need apply to this organism.

## Reactions
* 3-Ketoglutaryl-[acp] methyl ester => 3-Hydroxyglutaryl-[acp] methyl ester. 3-Ketoglutaryl-[acp] methyl ester + NADPH + H+ <=> 3-Hydroxyglutaryl-[acp] methyl ester + NADP+ (R10116, EC 1.1.1.100). Catalysed by 3-oxoacyl-[acyl-carrier protein] reductase: fabG3 (AArcSl_1839), fabG6 (AArcSl_2542).
* 3-Ketopimeloyl-[acp] methyl ester => 3-Hydroxypimeloyl-[acp] methyl ester. 3-Ketopimeloyl-[acp] methyl ester + NADPH + H+ <=> 3-Hydroxypimeloyl-[acp] methyl ester + NADP+ (R10120, EC 1.1.1.100). Catalysed by 3-oxoacyl-[acyl-carrier protein] reductase: fabG3, fabG6.
* Biotin => Biotinyl-5'-AMP. ATP + Biotin <=> Diphosphate + Biotinyl-5'-AMP (R01074, EC 6.3.4.15). Catalysed by BirA family transcriptional regulator, biotin operon repressor / biotin---[acetyl-CoA-carboxylase] ligase: birA (AArcSl_2573).
* Biotinyl-5'-AMP => Holo-[carboxylase]. Biotinyl-5'-AMP + Apo-[carboxylase] <=> AMP + Holo-[carboxylase] (R05145, EC 6.3.4.15). Catalysed by BirA family transcriptional regulator, biotin operon repressor / biotin---[acetyl-CoA-carboxylase] ligase: birA.

The pathway described above: Biotin metabolism - Halalkaliarchaeum desulfuricum
KEGG pathway hdf00780
Class: Metabolism > Metabolism of cofactors and vitamins

Biotin (vitamin H or vitamin B7) is the essential cofactor of biotin-dependent carboxylases, such as pyruvate carboxylase and acetyl-CoA carboxylase. Mammals cannot synthesize biotin, while in bacteria, fungi, and plants it is synthesized from pimelate thioester through different pathways. In E. coli and many organisms, pimelate thioester is derived from malonyl-ACP. The pathway starts with the methylation to malonyl-ACP methyl ester, followed by the fatty acid chain elongation cycle to form pimeloyl-ACP methyl ester, which is then demethylated to form pimeloyl-ACP. Pimeloyl-ACP is converted to biotin through the final four steps in the biotin bicyclic ring assembly, which are conserved among biotin-producing organisms. In B. subtilis, biotin is derived from pimeloyl-ACP formed by oxidative cleavage of long-chain acyl-ACPs. Some bacteria synthesize biotin from pimeloyl-CoA derived from pimelate. Biotin is covalently attached to biotin-dependent carboxylase by biotin protein ligase, also known as holocarboxylase synthase in mammals, to form an active holocarboxylase. After degradation of the biotinylated carboxylase into biocytin, it is further degraded by biotinidase to release free biotin, which is recycled in holocarboxylase synthesis. Biotin is catabolized by beta-oxidation of the valeric acid side chain or oxidation of sulfur in the heterocyclic ring.
